Tyrosine, Tryptophan, and Phenylalanine Metabolism in Chroogloeocystis siderophila 5 2 s c 1
Subsystem of EMBL GEMs Chroogloeocystis siderophila 5 2 s c 1, a genome-scale metabolic model of Chroogloeocystis siderophila 5 2 s c 1. It holds 22 reactions and 31 genes.
The model file names no subsystems; reactions are grouped by the subsystem or pathway that their identifiers have in BiGG, VMH, KEGG or MetaCyc, so a group may be only a fragment of its pathway.

- D-Erythrose 4-phosphate + H2O + Phosphoenolpyruvate -> 2-Dehydro-3-deoxy-D-arabino-heptonate 7-phosphate + Phosphate in the cytosol. 3-deoxy-D-arabino-heptulosonate 7-phosphate synthetase (EC 2.5.1.54), encoded by WP_073547996.1 or WP_073549314.1.
- 2-Dehydro-3-deoxy-D-arabino-heptonate 7-phosphate -> 3-Dehydroquinate + Phosphate in the cytosol. 3-dehydroquinate synthase (EC 4.2.3.4), encoded by WP_073548337.1 or WP_073548501.1 or WP_073550798.1.
- 3-Dehydroquinate -> 3-Dehydroshikimate + H2O in the cytosol. 3-dehydroquinate dehydratase, irreversible (EC 4.2.1.10), encoded by WP_015189308.1 or WP_073551339.1.
- 3-Dehydroshikimate + H+ + NADPH <-> NADP+ + Shikimate in the cytosol. Shikimate dehydrogenase (EC 1.1.1.282), encoded by WP_084544424.1.
- ATP + Shikimate -> ADP + H+ + Shikimate 5-phosphate in the cytosol. Shikimate kinase (EC 2.7.1.71), encoded by WP_073549600.1.
- Phosphoenolpyruvate + Shikimate 5-phosphate <-> 5-O-(1-Carboxyvinyl)-3-phosphoshikimate + Phosphate in the cytosol. 3-phosphoshikimate 1-carboxyvinyltransferase (EC 2.5.1.19), encoded by WP_073547580.1.
- 5-O-(1-Carboxyvinyl)-3-phosphoshikimate -> Chorismate + Phosphate in the cytosol. Chorismate synthase (EC 4.2.3.5), encoded by WP_073550671.1.
- Chorismate + L-Glutamine -> Anthranilate + L-Glutamate + H+ + Pyruvate in the cytosol. Anthranilate synthase (EC 4.1.3.27), encoded by WP_073550414.1 or WP_073550662.1 or (WP_073548005.1 and WP_073550662.1) or (WP_073548345.1 and WP_073550662.1).
- Anthranilate + 5-Phospho-alpha-D-ribose 1-diphosphate -> Diphosphate + N-(5-Phospho-D-ribosyl)anthranilate in the cytosol. Anthranilate phosphoribosyltransferase (EC 2.4.2.18), encoded by WP_073548271.1 or WP_073550524.1 or WP_073550662.1.
- N-(5-Phospho-D-ribosyl)anthranilate -> 1-(2-Carboxyphenylamino)-1-deoxy-D-ribulose 5-phosphate in the cytosol. Phosphoribosylanthranilate isomerase (irreversible) (EC 5.3.1.24), encoded by WP_073551267.1.
- 1-(2-Carboxyphenylamino)-1-deoxy-D-ribulose 5-phosphate + H+ -> C'-(3-Indolyl)-glycerol 3-phosphate + CO2 + H2O in the cytosol. Indole-3-glycerol-phosphate synthase (EC 4.1.1.48), encoded by WP_073550466.1.
- C'-(3-Indolyl)-glycerol 3-phosphate + L-Serine -> Glyceraldehyde 3-phosphate + H2O + L-Tryptophan in the cytosol. Tryptophan synthase (indoleglycerol phosphate) (EC 4.2.1.20), encoded by WP_073549549.1 and WP_073551295.1.
- 2-Oxoglutarate + L-Phenylalanine <-> L-Glutamate + Phenylpyruvate in the cytosol. Phenylalanine transaminase (EC 2.6.1.9), encoded by WP_073547701.1 or WP_073548058.1 or WP_073549130.1 or WP_073549319.1 or WP_073549981.1 or WP_073550488.1.
- 2-Oxoglutarate + L-Tyrosine <-> 3-(4-Hydroxyphenyl)pyruvate + L-Glutamate in the cytosol. Tyrosine transaminase (EC 2.6.1.1, 2.6.1.5, 2.6.1.57), encoded by WP_073547701.1 or WP_073548058.1 or WP_073549130.1 or WP_073549319.1 or WP_073549981.1 or WP_073550488.1.
- 3-(4-Hydroxyphenyl)pyruvate + CoA + Ferredoxin (oxidized form 4:2) <-> CO2 + H+ + 4 Hydroxyphenylacetyl CoA C29H42N7O18P3S + Ferredoxin (reduced form 4:2) in the cytosol. Indolepyruvate ferredoxin oxidoreductase (hydroxyphenylpyvurate), no gene assigned.
- CoA + Phenylpyruvate + Ferredoxin (oxidized form 4:2) <-> CO2 + H+ + Phenylacetyl-CoA + Ferredoxin (reduced form 4:2) in the cytosol. Indolepyruvate ferredoxin oxidoreductase (phenylpyvurate), no gene assigned.
- CoA + Indolepyruvate + Ferredoxin (oxidized form 4:2) <-> CO2 + H+ + Ferredoxin (reduced form 4:2) + S-2-(indol-3-yl)acetyl-CoA in the cytosol. Indolepyruvate ferredoxin oxidoreductase, no gene assigned.
- Chorismate -> Prephenate in the cytosol. Chorismate mutase (EC 5.4.99.5), encoded by WP_073548364.1.
- NAD+ + Prephenate -> 3-(4-Hydroxyphenyl)pyruvate + CO2 + NADH in the cytosol. Prephenate dehydrogenase (EC 1.3.1.12), encoded by WP_073551674.1.
- H+ + Prephenate -> CO2 + H2O + Phenylpyruvate in the cytosol. Prephenate dehydratase (EC 4.2.1.91), encoded by WP_073550327.1.
- H+ + Indolepyruvate <-> CO2 + Indole 3 acetaldehyde in the cytosol. Indole 3 pyruvate decarboxylase (EC 4.1.1.74), no gene assigned.
- Indole + L-Serine -> H2O + L-Tryptophan in the cytosol. Tryptophan synthase (indole) (EC 4.2.1.20), encoded by WP_073548992.1.